# RNA polymerase - Acidovorax ebreus
KEGG pathway dia03020
Organism: Acidovorax ebreus (Prokaryotes > Bacteria > Betaproteobacteria > Diaphorobacter)
Derived from the reference map by orthology, which does not show that the pathway is active here.
Class: Genetic Information Processing > Transcription

[Genes]
* Dtpsy_3246: DNA-directed RNA polymerase, beta subunit [K03043; EC 2.7.7.6]
* Dtpsy_3245: DNA-directed RNA polymerase, beta' subunit [K03046; EC 2.7.7.6]
* Dtpsy_0398: DNA-directed RNA polymerase, alpha subunit [K03040; EC 2.7.7.6]
* Dtpsy_0863: DNA-directed RNA polymerase, omega subunit [K03060; EC 2.7.7.6]
